Molybdopterin biosynthesis in Paramesorhizobium salinisoli

Class: Cofactor biosynthesis. Proteins placed by automatic annotation (unreviewed entries).

Member: molybdopterin synthase (EC 2.8.1.12). Genes: DUT91_12615 (A0A368K1W5)
  2 [molybdopterin-synthase sulfur-carrier protein]-C-terminal-Gly-aminoethanethioate + cyclic pyranopterin phosphate + H2O = molybdopterin + 2 [molybdopterin-synthase sulfur-carrier protein]-C-terminal Gly-Gly + 2 H(+) [RHEA:26333]
Member: molybdopterin molybdotransferase (EC 2.10.1.1). Genes: DUT91_08555 (A0A368K8D7)
  adenylyl-molybdopterin + molybdate = Mo-molybdopterin + AMP + H(+) [RHEA:35047]
Member: GTP 3',8-cyclase (EC 4.1.99.22). Genes: moaA (DUT91_00335, A0A368KBS3)
  GTP + AH2 + S-adenosyl-L-methionine = (8S)-3',8-cyclo-7,8-dihydroguanosine 5'-triphosphate + 5'-deoxyadenosine + L-methionine + A + H(+) [RHEA:49576]
Member: cyclic pyranopterin monophosphate synthase (EC 4.6.1.17). Genes: moaC (DUT91_08550, A0A368K4L9)
  (8S)-3',8-cyclo-7,8-dihydroguanosine 5'-triphosphate = cyclic pyranopterin phosphate + diphosphate [RHEA:49580]
Other members. Genes: moaB (DUT91_14150, A0A368K1Z2)
